# Cell cycle organisation > cell cycle control > regulation > regulatory factor (FBL17)

Organism: Setaria italica
Source: MapMan bin assignment (PLAZA 5.0)

Genes assigned to this bin (2):
- Seita.3G379200
- Seita.9G163200

Identifier: 13.1.2.5
Parent bin: Cell cycle organisation > cell cycle control > regulation
